DUMP biosynthesis in Labeo rohita

Class: Pyrimidine metabolism. Proteins placed by automatic annotation (unreviewed entries).

Sub-pathway: dUMP from dCTP (dUTP route)
Step 2 of 2: dUTP diphosphatase (EC 3.6.1.23). Genes: ROHU_027528 (A0A498MAI2)
  dUTP + H2O = dUMP + diphosphate + H(+) [RHEA:10248]
